Organism: Phaseolus vulgaris

Inferred computationally, by protein orthology, from the curated rice pathway; names of forms and residue numbers follow that pathway's proteins.

Steps in order:

Reaction 1: 9-cis-epoxycarotenoid dioxygenase
Reaction: 9'-cis-neoxanthin [plastid] + O2 [plastid] -> C25-allenic-apo-aldehyde [plastid] + xanthoxin [cytosol]
Catalyst: Homologues of 9-cis-epoxycarotenoid dioxygenase (LOC_Os03g44380) [plastid], 9-cis-epoxycarotenoid dioxygenase activity (EC 1.13.11.51)
Where:
  C25-allenic-apo-aldehyde = (3S,5R,6R)-3,5-dihydroxy-6,7-didehydro-5,6-dihydro-12'-apo-beta-caroten-12'-al
  xanthoxin = 2-cis,4-trans-xanthoxin
  Homologues of 9-cis-epoxycarotenoid dioxygenase (LOC_Os03g44380) = any of NCED3, PHAVU_007G198800g
Followed by: step 2

Reaction 2: Xanthoxin dehydrogenase
Reaction: NAD+ + xanthoxin -> H+ + NADH + abscisic aldehyde
Location: cytosol
Catalyst: Homologues of xanthoxin dehydrogenase (LOC_Os03g59610), oxidoreductase activity (EC 1)
Where:
  Homologues of xanthoxin dehydrogenase (LOC_Os03g59610) = any of LOC137834822, PHAVU_005G031600g
Followed by: step 3

Reaction 3: Abscisic-aldehyde oxidase
Reaction: H2O + O2 + abscisic aldehyde -> ABA + H2O2
Location: cytosol
Catalyst: Homologues of abscisic aldehyde oxidase (LOC_Os03g57680), aldehyde oxidase activity (EC 1.2.3.1)
Where:
  ABA = (+)-abscisate
  Homologues of abscisic aldehyde oxidase (LOC_Os03g57680) = any of LOC137823412, LOC137823413

Genes (6): LOC137823412, LOC137823413, LOC137834822, NCED3, PHAVU_005G031600g, PHAVU_007G198800g

Pathway: Abscisic acid biosynthesis
Plant Reactome R-PVU-1119374; GO: abscisic acid biosynthetic process (GO:0009688)

Part of: ABA biosynthesis and mediated signaling; Abscisic acid homeostasis